Galactose metabolism in Butyrivibrio proteoclasticus B316

Class: Carbohydrate metabolism. Proteins placed by automatic annotation (unreviewed entries).

Member: galactokinase (EC 2.7.1.6). Genes: galK (bpr_I2843, E0S086)
  alpha-D-galactose + ATP = alpha-D-galactose 1-phosphate + ADP + H(+) [RHEA:13553]
Member: UDP-glucose--hexose-1-phosphate uridylyltransferase (EC 2.7.7.12). Genes: galT (bpr_I2842, E0S085)
  alpha-D-galactose 1-phosphate + UDP-alpha-D-glucose = alpha-D-glucose 1-phosphate + UDP-alpha-D-galactose [RHEA:13989]
Member: UDP-glucose 4-epimerase (EC 5.1.3.2). Genes: galE (bpr_I0192, E0RW76)
  UDP-alpha-D-glucose = UDP-alpha-D-galactose [RHEA:22168]
